all-trans-farnesol biosynthesis

Organism: Zea mays HP301
Source: MaizeGDB_E2P2_HP301 E2P2 pathway table (computationally predicted pathway/genome database)

Identifier: PWY-6859
Synonyms: trans,trans-farnesol biosynthesis
Pathway class: Sesquiterpenoid Biosynthesis
Evidence in the reference record: computational

Summary (from the reference record of this pathway):
Background There is growing interest in biologically produced compounds with properties similar to petroleum-derived diesel. Isoprenoid compounds are suitable for direct substitution of diesel fuels or as additives to improve the cetane number of diesel blends (cetane number is a measurement of the combustion quality of of diesel fuels, it is analagous to the octane number for gasoline). Biodiesel has both disadvantages and advantages compared to petroleum diesel. The disadvantages include biodiesel having poorer cold weather characteristics, producing higher nitrous oxide emissions and a greater ability to oxidize. The advantages include biodiesel being derived from a renewable source, having a lower sulfur content and hence lower oxidized sulfur emissions, increased lubricity and lower carbon monoxide emssions. Isoprenoid compounds are derived from isopentenyl pyrophosphate (IPP) and dimethyl alleyl diphosphate (DMAPP). These two compounds can be derived from two distinct pathways: the mevalonate pathway I (MVA) and the methylerythritol phosphate pathway (MEP), also known as deoxyxylulose pathway. Energetically, the MVA pathway is more favorable than the MEP pathway as illustrated by the following stoichiometry: MVA pathway: 1.5 glucose ---> IPP + 4CO2 + 8 [H] MEP pathway: 1 glucose ---> 3 ATP + 2[H] ---> IPP + CO2 + ADP The MVA pathway does not require an input of ATP and generates protons which can be used to generate ATP. When engineering microbes to overproduce certain isoprenoid compounds, it is important to consider the energetics of these two pathways. About this Pathway "Isopentenyl diphosphate (IPP) and dimethylallyl diphosphate (DMAPP) are both derived from either the MVA or MEP pathways. These compounds are precursors to E,E farnesyl diphosphate, an intermediate in farnesol biosynthesis. Farnesol is a putative diesel fuel [PMID 16484724]. A soluble form of phosphatase was identified in Saccharomyces cerevisiae, which is capable of converting farnesyl diphosphate (FPP) to E,E-farnesol [PMID 16484724]. N-terminal sequence analysis of the purified FPP phosphatase revealed it was a truncated form of alkaline phosphatase, Pho8 lacking 62 amino acids from the N-terminus. FPP can also be converted to farnesane, another valuable diesel fuel, but this does not occur naturally in a biological system.

Reactions in order:
1. 3-methylbut-3-en-1-yl diphosphate <=> prenyl diphosphate (EC 5.3.3.2; IPPISOM-RXN)
   enzyme: isopentenyl-diphosphate Delta-isomerase, encoded by Zm00027ab195520, Zm00027ab293320, Zm00027ab328440, Zm00027ab354160
   follows step 2
2. prenyl diphosphate + 3-methylbut-3-en-1-yl diphosphate => geranyl diphosphate + diphosphate (EC 2.5.1.1; GPPSYN-RXN)
   enzyme: dimethylallyltranstransferase, encoded by Zm00027ab108300, Zm00027ab311480, Zm00027ab330260
3. geranyl diphosphate + 3-methylbut-3-en-1-yl diphosphate => (2E,6E)-farnesyl diphosphate + diphosphate (EC 2.5.1.10; FPPSYN-RXN)
   enzyme: (2E,6E)-farnesyl diphosphate synthase, encoded by Zm00027ab108300, Zm00027ab157650, Zm00027ab330260, Zm00027ab347230, Zm00027ab366150
4. (2E,6E)-farnesyl diphosphate + H2O => (2E,6E)-farnesol + diphosphate (EC 3.1.7.6; RXN-8617)
   no enzyme is linked to this step in the database

Genes (10): Zm00027ab195520, Zm00027ab293320, Zm00027ab328440, Zm00027ab354160, Zm00027ab108300, Zm00027ab311480, Zm00027ab330260, Zm00027ab157650, Zm00027ab347230, Zm00027ab366150
